Fatty Acid Metabolism in Methylomonas koyamae R 45383
Subsystem of EMBL GEMs Methylomonas koyamae R 45383, a genome-scale metabolic model of Methylomonas koyamae R 45383. It holds 4 reactions and 3 genes.
The model file names no subsystems; reactions are grouped by the subsystem or pathway that their identifiers have in BiGG, VMH, KEGG or MetaCyc, so a group may be only a fragment of its pathway.

reaction | equation | compartment | EC | gene rule | PMID
DESAT16: Palmitoyl CoA desaturase  n C160CoA   n C161CoA | H+ + NADPH + O2 + Palmitoyl-CoA (n-C16:0CoA) => 2 H2O + Hexadecenoyl-CoA (n-C16:1CoA) + NADP+ | cytosol | 1.14.19.1 | WP_064027765.1 | -
FAS200 | 3 H+ + Malonyl-CoA + 2 NADPH + Octadecanoate (n-C18:0) => CO2 + CoA + H2O + 2 NADP+ + Arachidic acid | cytosol | - | - | -
MCD: Malonyl-CoA Decarboxylase cytoplasmic | H+ + Malonyl-CoA => Acetyl-CoA + CO2 | cytosol | 4.1.1.9 | WP_064026549.1 | -
PLCD | H2O + Phosphatidyl 1D myo inositol => 1,2-Diacyl-sn-glycerol (dihexadecanoyl, n-C16:0) + H+ + 1D-myo-Inositol 1-phosphate | cytosol | - | WP_082885527.1 | -